Organism: Sorghum bicolor
Source: MapMan bin assignment (PLAZA 5.0)

Type-I-residues E3 ligase (1):
- LOC8073304 (E3 ubiquitin-protein ligase PRT6)

Type-II-residues E3 ligase (1):
- LOC8072488 (E3 ubiquitin-protein ligase PRT1)

MapMan bin: Protein homeostasis > ubiquitin-proteasome system > N-degron pathways > Arg/N-degron pathway > Arg/N-recognin activities
Identifier: 19.2.1.2.2
Parent bin: Protein homeostasis > ubiquitin-proteasome system > N-degron pathways > Arg/N-degron pathway
Child terms with annotated genes: Protein homeostasis > ubiquitin-proteasome system > N-degron pathways > Arg/N-degron pathway > Arg/N-recognin activities > type-I-residues E3 ubiquitin ligase (PRT6) (1); Protein homeostasis > ubiquitin-proteasome system > N-degron pathways > Arg/N-degron pathway > Arg/N-recognin activities > type-II-residues E3 ubiquitin ligase (PRT1) (1)
